Pcarneum (Penicillium-GEMs): fumitremorgin C biosynthesis
Organism: Penicillium carneum
3 reactions and 6 genes.
The model file names no subsystems; reactions are grouped by the subsystem or pathway that their identifiers have in BiGG, VMH, KEGG or MetaCyc, so a group may be only a fragment of its pathway.

1. no name ENZRXN-22948
   tryprostatin B + oxygen + H+ + NADPH => NADP+ + H2O + 6-hydroxytryprostatin B  (CCO-CYTOSOL)
   Genes: PcarLCP05634S0128-4g03350 or PcarLCP05634S0591-3g08473

2. no name ENZRXN-22945
   2 ATP + L-proline + L-tryptophan => brevianamide F + 2 H+ + 2 phosphate + 2 ADP  (CCO-CYTOSOL)
   Genes: PcarLCP05634S0163-2g03933 or PcarLCP05634S1702-2g12577

3. no name ENZRXN-22949
   oxygen + tryprostatin B + NADPH + H+ => NADP+ + 2 H2O + demethoxyfumitremorgin C  (CCO-CYTOSOL)
   Genes: PcarLCP05634S0360-3g06469 or PcarLCP05634S0562-6g08261